MapMan bin: Redox homeostasis > ascorbate-based redox regulation > ascorbate metabolism > L-galactose biosynthesis pathway > L-galactose-1-phosphate phosphatase (VTC4)
Species: Musa acuminata
Database: MapMan bin assignment (PLAZA 5.0)
Identifier: 10.5.6.1.6
Parent bin: Redox homeostasis > ascorbate-based redox regulation > ascorbate metabolism > L-galactose biosynthesis pathway

Genes assigned to this bin (1):
- Ma06_g01850
